Organism: Nocardia terpenica. Proteins placed by automatic annotation (unreviewed entries).

Member: glutamate--cysteine ligase (EC 6.3.2.2). Genes: egtA (AWN90_38315, A0A164L6J8)
  L-cysteine + L-glutamate + ATP = gamma-L-glutamyl-L-cysteine + ADP + phosphate + H(+) [RHEA:13285]
Member: L-histidine N(alpha)-methyltransferase (EC 2.1.1.44). Genes: egtD (AWN90_01420, A0A164KJ58), egtD (AWN90_38300, A0A164L6I4)
  L-histidine + 3 S-adenosyl-L-methionine = hercynine + 3 S-adenosyl-L-homocysteine + 3 H(+) [RHEA:38471]
Member: gamma-glutamyl hercynylcysteine S-oxide synthase (EC 1.14.99.50). Genes: egtB (AWN90_38310, A0A164L6J2)
  gamma-L-glutamyl-L-cysteine + hercynine + O2 = gamma-L-glutamyl-hercynylcysteine S-oxide + H2O [RHEA:42672]
Member: gamma-glutamyl hercynylcysteine S-oxide hydrolase (EC 3.5.1.118). Genes: egtC (AWN90_38305, A0A161Z1I0)
  gamma-L-glutamyl-hercynylcysteine S-oxide + H2O = S-(hercyn-2-yl)-L-cysteine S-oxide + L-glutamate [RHEA:42684]
Member: hercynylcysteine S-oxide lyase (EC 4.4.1.36). Genes: egtE (AWN90_38320, A0A161Z1K5)
  S-(hercyn-2-yl)-L-cysteine S-oxide + AH2 + H(+) = ergothioneine + pyruvate + A + NH4(+) [RHEA:42688]

Pathway: ergothioneine biosynthesis (amino-acid biosynthesis) in Nocardia terpenica.
